L-lysine degradation via saccharopine pathway in Phaseolus vulgaris

Class: Amino-acid degradation. Proteins placed by automatic annotation (unreviewed entries).

Sub-pathway: glutaryl-CoA from L-lysine
Step 6 of 6: dihydrolipoyllysine-residue succinyltransferase (EC 2.3.1.61). Genes: PHAVU_008G269300g (V7BBQ8)
  N(6)-[(R)-dihydrolipoyl]-L-lysyl-[protein] + succinyl-CoA = N(6)-[(R)-S(8)-succinyldihydrolipoyl]-L-lysyl-[protein] + CoA [RHEA:15213]

Not placed at a step:
Other members. Genes: PHAVU_003G126300g (V7C8Q1)
